FGF8
Organism: Callithrix jacchus

Receptors in cell-cell communication lists:
FGFR1: listed by ConnectomeDB2025; inferred from the human pair; PMID 16597617, 8290257
FGFR2: listed by ConnectomeDB2025; inferred from the human pair; PMID 16597617, 8663044
FGFR3: listed by ConnectomeDB2025; inferred from the human pair; PMID 10574949, 16597617, 8663044
FGFR4: listed by ConnectomeDB2025; inferred from the human pair; PMID 10736564, 16597617, 8663044
FGFRL1: listed by ConnectomeDB2025; inferred from the human pair; PMID 19920134